Sulfur relay system - Mycolicibacterium parafortuitum
KEGG pathway mpat04122
Organism: Mycolicibacterium parafortuitum (Prokaryotes > Bacteria > Actinomycetota > Mycolicibacterium)
Genes are placed on KEGG's reference pathway by orthology. The organism may not use every step.
Only part of this genome's gene assignments is listed here.
Class: Genetic Information Processing > Folding, sorting and degradation

Ubiquitin and ubiquitin-like proteins (Ubls) are signalling messengers that control many cellular functions, such as cell proliferation, apoptosis, and DNA repair. It is suggested that Ub-protein modification evolved from prokaryotic sulfurtransfer systems. Molybdenum cofactor (Moco) and thiamin are sulfur-containing cofactors whose biosynthesis includes a key sulfur transfer step that uses unique sulfur carrier proteins, MoaD and ThiS. Ubiquitin, MoaD, and ThiS are all structurally related proteins whose C-termini are activated through adenylation by homologous E1-like enzymes. s2T biosynthesis may share similar chemistry with Moco and thiamin synthesis. In Saccharomyces cerevisiae, Urm1 and Uba4 function as part of a ubl protein conjugation system, though they have sequence homology to bacterial sulfur-transfer enzymes and the ability to function in sulfur transfer.

[Interactions and regulation (reference wiring, genes placed by orthology)]
moaD2/cysO activates moaE.

[Genes]
mnmA (MPNTM1_04952): tRNA-uridine 2-sulfurtransferase [K00566; EC 2.8.1.13]
thiS (MPNTM1_00686): sulfur carrier protein [K03154]
moaE (MPNTM1_02226): molybdopterin synthase catalytic subunit [K03635; EC 2.8.1.12]
moaD2 (MPNTM1_02228): sulfur-carrier protein [K03636]
cysO (MPNTM1_02917): sulfur-carrier protein [K03636]
moaC (MPNTM1_02224): cyclic pyranopterin monophosphate synthase [K03637; EC 4.6.1.17]
moaA (MPNTM1_02229): GTP 3',8-cyclase [K03639; EC 4.1.99.22]
mec (MPNTM1_02916): [CysO sulfur-carrier protein]-S-L-cysteine hydrolase [K21140; EC 3.13.1.6]
